A KEGG organism pathway
Organism: Mucilaginibacter xinganensis (Prokaryotes > Bacteria > Bacteroidota > Mucilaginibacter)
Projected from a reference pathway through KEGG orthologs, so not all of it need apply to this organism.

Reactions
- 3-Hydroxy-3-(4-methylpent-3-en-1-yl)glutaryl-CoA => 7-Methyl-3-oxo-6-octenoyl-CoA. 3-Hydroxy-3-(4-methylpent-3-en-1-yl)glutaryl-CoA <=> 7-Methyl-3-oxo-6-octenoyl-CoA + Acetate (R08090, EC 4.1.3.4). Catalysed by hydroxymethylglutaryl-CoA lyase: MuYL_1863.
- 7-Methyl-3-oxo-6-octenoyl-CoA => 5-Methylhex-4-enoyl-CoA. 7-Methyl-3-oxo-6-octenoyl-CoA + CoA <=> 5-Methylhex-4-enoyl-CoA + Acetyl-CoA (R08091, EC 2.3.1.16). Catalysed by acetyl-CoA acyltransferase: MuYL_4854.
- 5-Methyl-3-oxo-4-hexenoyl-CoA => 3-Methylcrotonyl-CoA. 5-Methyl-3-oxo-4-hexenoyl-CoA + CoA <=> 3-Methylcrotonyl-CoA + Acetyl-CoA (R08095, EC 2.3.1.16). Catalysed by acetyl-CoA acyltransferase: MuYL_4854.

The pathway described above: Pinene, camphor and geraniol degradation - Mucilaginibacter xinganensis
KEGG pathway muc00907
Class: Metabolism > Metabolism of terpenoids and polyketides
